Glycosylphosphatidylinositol-anchor biosynthesis in Paenibacillus agri

Class: Glycolipid biosynthesis. Proteins placed by automatic annotation (unreviewed entries).

Other members. Genes: HPT30_11885 (A0A850EMT6)
